Serpinb9
Organism: Mus musculus (translated from human by orthology)
Identifier: O08797

Regulation collected from pathway and interaction resources:
- Signalling regulators without a cited paper, each acts on Serpinb9: Trim24 [PhosphoPoint]
- Esr1 (Estrogen receptor) induces transcription of Serpinb9 [DoRothEA-A, ExTRI, HTRI, HTRIdb, PAZAR, RegNetwork, TRED, TRRUST, DoRothEA confidence A; PMID 11682627, 14617632]
- E2f4 (Transcription factor E2F4) regulates transcription of Serpinb9 [HTRIdb; PMID 17531812]
- Binding partners, no direction known: Brd7 [HPRD, SPIKE; PMID 16169070]; Ccdc90b [HPRD, SPIKE; PMID 16169070]; Cops6 [HPRD, SPIKE; PMID 16169070]; Crmp1 [HPRD, SPIKE; PMID 16169070]; Ech1 [HPRD, SPIKE; PMID 16169070]; Eef1a1 [HPRD, SPIKE; PMID 16169070]; Erg28 [HPRD, SPIKE; PMID 16169070]; Gapdh [HPRD, SPIKE; PMID 16169070, 16713569]; Gapdh [HPRD, SPIKE; PMID 16169070, 16713569]; Gapdhrt2 [HPRD, SPIKE; PMID 16169070, 16713569]; Gbp2 [HPRD, SPIKE; PMID 16169070]; Gbp2b [HPRD, SPIKE; PMID 16169070]; Gdf9 [HPRD, SPIKE; PMID 16169070]; Igsf21 [HPRD, SPIKE; PMID 16169070, 17145710]; Lrif1 [HPRD, SPIKE; PMID 16169070]; Med31 [HPRD, SPIKE; PMID 16169070]; Plekhm1 [HPRD, SPIKE; PMID 16169070]; Setdb1 [HPRD, SPIKE; PMID 16169070]; Tle1 [HPRD, SPIKE; PMID 16169070]; Tp53 [HPRD, SPIKE; PMID 16169070, 16713569]; Traf5 [HuRI, IntAct; PMID 25416956, 32296183]; Ubr1 [HPRD, SPIKE; PMID 16169070]; Unc119 [HPRD, SPIKE; PMID 16169070]; Xrcc6 [HPRD, SPIKE; PMID 16169070]; Zhx1 [HPRD, SPIKE; PMID 16169070, 16713569]